Organism: Raineyella antarctica. Proteins placed by automatic annotation (unreviewed entries).

Other members. Genes: GA0111570_1188 (A0A1G6ILC7)

Pathway: phytoene biosynthesis (carotenoid biosynthesis) in Raineyella antarctica.
